Glyoxylate and dicarboxylate metabolism in Bacillus aidingensis DSM 18341
Subsystem of EMBL GEMs Bacillus aidingensis DSM 18341, a genome-scale metabolic model of Bacillus aidingensis DSM 18341. It holds 4 reactions and 9 genes.
The model file names no subsystems; reactions are grouped by the subsystem or pathway that their identifiers have in BiGG, VMH, KEGG or MetaCyc, so a group may be only a fragment of its pathway.

- Glycolate + O2 => Glyoxylate + Hydrogen peroxide in the cytosol. Glycolate oxidase (EC 1.1.3.15), encoded by WP_026702508.1 or (WP_026699655.1 and WP_026699656.1 and WP_026699657.1) or (WP_026699656.1 and WP_026699657.1 and WP_051302401.1).
- Glyoxylate + H2O + NAD+ => 2 H+ + NADH + Oxalate in the cytosol. Glyoxylate oxidase, encoded by WP_026701537.1 or WP_026702174.1 or WP_026703022.1.
- Glyoxylate + L-Serine <=> Glycine + Hydroxypyruvate in the cytosol. Serine-glyoxilate aminotransferase (EC 2.6.1.45), no gene assigned.
- Glycine + H2O + O2 => Glyoxylate + Hydrogen peroxide + Ammonium in the cytosol. Glycine oxidase (EC 1.4.3.19, 1.4.3.3), encoded by WP_084414082.1.

Genes: WP_026701537.1, WP_026702174.1, WP_026703022.1, WP_026702508.1, WP_026699655.1, WP_026699656.1, WP_026699657.1, WP_051302401.1, WP_084414082.1